Organism: Actinomadura coerulea. Proteins placed by automatic annotation (unreviewed entries).

Member: trehalose-phosphatase (EC 3.1.3.12). Genes: BKA00_006638 (A0A7X0L2Y3)
  alpha,alpha-trehalose 6-phosphate + H2O = alpha,alpha-trehalose + phosphate [RHEA:23420]
Other members. Genes: BKA00_004594 (A0A7X0L0P7)

Pathway: trehalose biosynthesis (glycan biosynthesis) in Actinomadura coerulea.
